Organism: Actinokineospora bangkokensis. Proteins placed by automatic annotation (unreviewed entries).

Sub-pathway: (S)-tetrahydrodipicolinate from L-aspartate
Step 1 of 4: aspartate kinase (EC 2.7.2.4). Genes: BJP25_01190 (A0A1Q9LCC8)
  L-aspartate + ATP = 4-phospho-L-aspartate + ADP [RHEA:23776]
Step 2 of 4: aspartate-semialdehyde dehydrogenase (EC 1.2.1.11). Genes: asd (BJP25_01195, A0A1Q9LCD9)
  L-aspartate 4-semialdehyde + phosphate + NADP(+) = 4-phospho-L-aspartate + NADPH + H(+) [RHEA:24284]
Step 3 of 4: 4-hydroxy-tetrahydrodipicolinate synthase (EC 4.3.3.7). Genes: dapA (BJP25_17555, A0A1Q9LMN2), dapA (BJP25_10120, A0A1Q9LQ90)
  L-aspartate 4-semialdehyde + pyruvate = (2S,4S)-4-hydroxy-2,3,4,5-tetrahydrodipicolinate + H2O + H(+) [RHEA:34171]
Step 4 of 4: 4-hydroxy-tetrahydrodipicolinate reductase (EC 1.17.1.8). Genes: dapB (BJP25_10025, A0A1Q9LRM7)
  (S)-2,3,4,5-tetrahydrodipicolinate + NADP(+) + H2O = (2S,4S)-4-hydroxy-2,3,4,5-tetrahydrodipicolinate + NADPH + H(+) [RHEA:35331]
  (S)-2,3,4,5-tetrahydrodipicolinate + NAD(+) + H2O = (2S,4S)-4-hydroxy-2,3,4,5-tetrahydrodipicolinate + NADH + H(+) [RHEA:35323]

Sub-pathway: LL-2,6-diaminopimelate from (S)-tetrahydrodipicolinate (succinylase route)
Step 1 of 3: 2,3,4,5-tetrahydropyridine-2,6-dicarboxylate N-succinyltransferase (EC 2.3.1.117). Genes: dapD (BJP25_03755, A0A1Q9LDI8)
  (S)-2,3,4,5-tetrahydrodipicolinate + succinyl-CoA + H2O = (S)-2-succinylamino-6-oxoheptanedioate + CoA [RHEA:17325]

Sub-pathway: DL-2,6-diaminopimelate from LL-2,6-diaminopimelate
Step 1 of 1: diaminopimelate epimerase (EC 5.1.1.7). Genes: dapF (BJP25_07885, A0A1Q9LT95)
  (2S,6S)-2,6-diaminopimelate = meso-2,6-diaminopimelate [RHEA:15393]

Sub-pathway: L-lysine from DL-2,6-diaminopimelate
Step 1 of 1: diaminopimelate decarboxylase (EC 4.1.1.20). Genes: lysA (BJP25_26650, A0A1Q9LGV3), lysA (BJP25_20850, A0A1Q9LL07)
  meso-2,6-diaminopimelate + H(+) = L-lysine + CO2 [RHEA:15101]

Pathway: L-lysine biosynthesis via DAP pathway (amino-acid biosynthesis) in Actinokineospora bangkokensis.
